Sulfate assimilation in Chanos chanos

Class: Sulfur metabolism. Proteins placed by automatic annotation (unreviewed entries).

Other members. Genes: papss2b (A0A6J2VC06), papss2a (A0A6J2WD16), papss1 (A0A6J2WHY8)
